Lelliottia_amnigena_S4_bc4__testmultiplegenomes_RAST_fbamodel_SEED_model (TheMEMOLab/SalmonMicrobialGenomeAtlas_SMGA): Purine metabolism
Organism: Lelliottia amnigena
81 reactions and 73 genes.
The model file names no subsystems; reactions are grouped by the subsystem or pathway that their identifiers have in BiGG, VMH, KEGG or MetaCyc, so a group may be only a fragment of its pathway.

1. ATP:AMP phosphotransferase, EC 2.7.4.3
   ATP + AMP + H+ <-> 2 ADP  (cytosol_0)
   Genes: Lelliottia_amnigena_S4_bc4__testmultiplegenomes.RAST.CDS.3393

2. ATP:sulfate adenylyltransferase, EC 2.7.7.4
   ATP + Sulfate <-> PPi + APS  (cytosol_0)
   Genes: Lelliottia_amnigena_S4_bc4__testmultiplegenomes.RAST.CDS.1377 or Lelliottia_amnigena_S4_bc4__testmultiplegenomes.RAST.CDS.1376

3. ATP:adenylylsulfate 3'-phosphotransferase, EC 2.7.1.25
   ATP + APS -> ADP + 3-phosphoadenylylsulfate + H+  (cytosol_0)
   Genes: Lelliottia_amnigena_S4_bc4__testmultiplegenomes.RAST.CDS.1375

4. XTP pyrophosphohydrolase, EC 3.6.1.-, 3.6.1.19, 3.6.1.66
   H2O + XTP -> PPi + 2 H+ + XMP  (cytosol_0)
   Genes: Lelliottia_amnigena_S4_bc4__testmultiplegenomes.RAST.CDS.1529

5. Xanthosine-5'-phosphate:L-glutamine amido-ligase (AMP-forming), EC 6.3.5.2
   H2O + ATP + L-Glutamine + XMP -> PPi + AMP + L-Glutamate + 3 H+ + GMP  (cytosol_0)
   Genes: Lelliottia_amnigena_S4_bc4__testmultiplegenomes.RAST.CDS.1089 or Lelliottia_amnigena_S4_bc4__testmultiplegenomes.RAST.CDS.1089

6. inosine 5 phosphate NADP plus oxidoreductase aminating, EC 1.6.6.8, 1.7.1.7
   NADPH + 2 H+ + GMP -> NADP + NH3 + IMP  (cytosol_0)
   Genes: Lelliottia_amnigena_S4_bc4__testmultiplegenomes.RAST.CDS.3113

7. IMP:L-aspartate ligase (GDP-forming), EC 6.3.4.4
   GTP + L-Aspartate + IMP -> Phosphate + GDP + 2 H+ + Adenylosuccinate  (cytosol_0)
   Genes: Lelliottia_amnigena_S4_bc4__testmultiplegenomes.RAST.CDS.2795

8. N6 1 2 dicarboxyethylAMP AMP lyase fumarate forming, EC 4.3.2.2
   Adenylosuccinate <-> AMP + Fumarate  (cytosol_0)
   Genes: Lelliottia_amnigena_S4_bc4__testmultiplegenomes.RAST.CDS.4051 or Lelliottia_amnigena_S4_bc4__testmultiplegenomes.RAST.CDS.4051

9. 1 5 Phosphoribosyl 5 amino 4 N succinocarboxamide imidazole AMP lyase, EC 4.3.2.2
   SAICAR <-> H+ + Fumarate + AICAR  (cytosol_0)
   Genes: Lelliottia_amnigena_S4_bc4__testmultiplegenomes.RAST.CDS.4051

10. 1 5 Phosphoribosyl 5 amino 4 imidazolecarboxamide pyrophosphate phosphoribosyltransferase, EC 2.4.2.7
   PPi + H+ + AICAR <-> PRPP + 5-Amino-4-imidazolecarboxyamide  (cytosol_0)
   Genes: Lelliottia_amnigena_S4_bc4__testmultiplegenomes.RAST.CDS.3388

11. IMP diphosphate phospho D ribosyltransferase, EC 2.4.2.8
   PRPP + HYXN -> PPi + H+ + IMP  (cytosol_0)
   Genes: Lelliottia_amnigena_S4_bc4__testmultiplegenomes.RAST.CDS.3140

12. Inosine 5'-monophosphate phosphohydrolase, EC 3.1.3.5, 3.1.3.99
   H2O + IMP -> Phosphate + Inosine  (cytosol_0)
   Genes: Lelliottia_amnigena_S4_bc4__testmultiplegenomes.RAST.CDS.1369 or (Lelliottia_amnigena_S4_bc4__testmultiplegenomes.RAST.CDS.3398 or Lelliottia_amnigena_S4_bc4__testmultiplegenomes.RAST.CDS.3800) or (Lelliottia_amnigena_S4_bc4__testmultiplegenomes.RAST.CDS.1082 or Lelliottia_amnigena_S4_bc4__testmultiplegenomes.RAST.CDS.1369 or Lelliottia_amnigena_S4_bc4__testmultiplegenomes.RAST.CDS.2220)

13. inosine phosphate alpha D ribosyltransferase, EC 2.4.2.1, 2.4.2.15
   Phosphate + Inosine <-> HYXN + Ribose 1-phosphate  (cytosol_0)
   Genes: Lelliottia_amnigena_S4_bc4__testmultiplegenomes.RAST.CDS.3002

14. Deoxyinosine:orthophosphate ribosyltransferase, EC 2.4.2.1, 2.4.2.4
   Phosphate + Deoxyinosine <-> HYXN + deoxyribose-1-phosphate  (cytosol_0)
   Genes: Lelliottia_amnigena_S4_bc4__testmultiplegenomes.RAST.CDS.3002

15. Deoxyadenosine:orthophosphate ribosyltransferase, EC 2.4.2.1
   Phosphate + Deoxyadenosine <-> Adenine + deoxyribose-1-phosphate  (cytosol_0)
   Genes: Lelliottia_amnigena_S4_bc4__testmultiplegenomes.RAST.CDS.3002

16. AMP phosphoribohydrolase, EC 3.2.2.4
   H2O + AMP <-> ribose-5-phosphate + Adenine  (cytosol_0)
   Genes: Lelliottia_amnigena_S4_bc4__testmultiplegenomes.RAST.CDS.695 or Lelliottia_amnigena_S4_bc4__testmultiplegenomes.RAST.CDS.696

17. AMP diphosphate phospho D ribosyltransferase, EC 2.4.2.7, 2.4.2.8
   PRPP + Adenine -> PPi + AMP + H+  (cytosol_0)
   Genes: Lelliottia_amnigena_S4_bc4__testmultiplegenomes.RAST.CDS.3388

18. Adenosine phosphate alpha D ribosyltransferase, EC 2.4.2.1
   Phosphate + Adenosine <-> Adenine + Ribose 1-phosphate  (cytosol_0)
   Genes: Lelliottia_amnigena_S4_bc4__testmultiplegenomes.RAST.CDS.3002

19. guanosine phosphate alpha D ribosyltransferase, EC 2.4.2.1, 2.4.2.15
   Phosphate + Guanosine <-> Guanine + Ribose 1-phosphate  (cytosol_0)
   Genes: Lelliottia_amnigena_S4_bc4__testmultiplegenomes.RAST.CDS.3002

20. GMP diphosphate 5 phospho alpha D ribosyltransferase, EC 2.4.2.22, 2.4.2.7, 2.4.2.8
   PRPP + Guanine -> PPi + H+ + GMP  (cytosol_0)
   Genes: Lelliottia_amnigena_S4_bc4__testmultiplegenomes.RAST.CDS.3140 or Lelliottia_amnigena_S4_bc4__testmultiplegenomes.RAST.CDS.3236

21. Guanosine 5'-monophosphate phosphohydrolase, EC 3.1.3.5
   H2O + GMP -> Phosphate + Guanosine  (cytosol_0)
   Genes: Lelliottia_amnigena_S4_bc4__testmultiplegenomes.RAST.CDS.1369 or (Lelliottia_amnigena_S4_bc4__testmultiplegenomes.RAST.CDS.3398 or Lelliottia_amnigena_S4_bc4__testmultiplegenomes.RAST.CDS.3800) or (Lelliottia_amnigena_S4_bc4__testmultiplegenomes.RAST.CDS.1082 or Lelliottia_amnigena_S4_bc4__testmultiplegenomes.RAST.CDS.1369 or Lelliottia_amnigena_S4_bc4__testmultiplegenomes.RAST.CDS.2220)

22. ATP guanosine 5 phosphotransferase, EC 2.7.1.73
   ATP + Guanosine -> ADP + H+ + GMP  (cytosol_0)
   Genes: Lelliottia_amnigena_S4_bc4__testmultiplegenomes.RAST.CDS.3395

23. ATP GMP phosphotransferase, EC 2.7.4.8
   ATP + H+ + GMP <-> ADP + GDP  (cytosol_0)
   Genes: Lelliottia_amnigena_S4_bc4__testmultiplegenomes.RAST.CDS.2498

24. Deoxyguanosine:orthophosphate ribosyltransferase, EC 2.4.2.1, 2.4.2.4
   Phosphate + Deoxyguanosine <-> Guanine + deoxyribose-1-phosphate  (cytosol_0)
   Genes: Lelliottia_amnigena_S4_bc4__testmultiplegenomes.RAST.CDS.3002

25. Guanine aminohydrolase, EC 3.5.4.3
   H2O + H+ + Guanine -> NH3 + XAN  (cytosol_0)
   Genes: Lelliottia_amnigena_S4_bc4__testmultiplegenomes.RAST.CDS.2112

26. XMP:pyrophosphate phosphoribosyltransferase, EC 2.4.2.22, 2.4.2.8
   PRPP + XAN -> PPi + H+ + XMP  (cytosol_0)
   Genes: Lelliottia_amnigena_S4_bc4__testmultiplegenomes.RAST.CDS.3236

27. Xanthosine 5'-phosphate phosphohydrolase, EC 3.1.3.5
   H2O + XMP -> Phosphate + Xanthosine  (cytosol_0)
   Genes: Lelliottia_amnigena_S4_bc4__testmultiplegenomes.RAST.CDS.1369 or (Lelliottia_amnigena_S4_bc4__testmultiplegenomes.RAST.CDS.3800 or Lelliottia_amnigena_S4_bc4__testmultiplegenomes.RAST.CDS.3398) or (Lelliottia_amnigena_S4_bc4__testmultiplegenomes.RAST.CDS.1082 or Lelliottia_amnigena_S4_bc4__testmultiplegenomes.RAST.CDS.1369 or Lelliottia_amnigena_S4_bc4__testmultiplegenomes.RAST.CDS.2220)

28. Xanthosine:orthophosphate ribosyltransferase, EC 2.4.2.-, 2.4.2.1
   Phosphate + Xanthosine <-> XAN + Ribose 1-phosphate  (cytosol_0)
   Genes: Lelliottia_amnigena_S4_bc4__testmultiplegenomes.RAST.CDS.3002

29. IMP:NAD+ oxidoreductase, EC 1.1.1.205
   H2O + NAD + IMP <-> NADH + H+ + XMP  (cytosol_0)
   Genes: Lelliottia_amnigena_S4_bc4__testmultiplegenomes.RAST.CDS.1090

30. ATP:inosine 5'-phosphotransferase, EC 2.7.1.73
   ATP + Inosine -> ADP + H+ + IMP  (cytosol_0)
   Genes: Lelliottia_amnigena_S4_bc4__testmultiplegenomes.RAST.CDS.3395

31. IMP 1,2-hydrolase (decyclizing), EC 2.1.2.3, 3.5.4.10
   H2O + IMP <-> FAICAR  (cytosol_0)
   Genes: Lelliottia_amnigena_S4_bc4__testmultiplegenomes.RAST.CDS.2640

32. 10 Formyltetrahydrofolate 5 phosphoribosyl 5 amino 4 imidazolecarboxamide formyltransferase, EC 2.1.2.3
   10-Formyltetrahydrofolate + AICAR <-> Tetrahydrofolate + FAICAR  (cytosol_0)
   Genes: Lelliottia_amnigena_S4_bc4__testmultiplegenomes.RAST.CDS.2640

33. 10 Formyltetrahydrofolate 5 phosphoribosylglycinamide formyltransferase, EC 2.1.2.2
   10-Formyltetrahydrofolate + GAR <-> H+ + Tetrahydrofolate + N-Formyl-GAR  (cytosol_0)
   Genes: Lelliottia_amnigena_S4_bc4__testmultiplegenomes.RAST.CDS.1080

34. 5 Phosphoribosylformylglycinamide L glutamine amido ligase ADP forming, EC 6.3.5.3
   H2O + ATP + L-Glutamine + N-Formyl-GAR -> ADP + Phosphate + L-Glutamate + H+ + 5'-Phosphoribosylformylglycinamidine  (cytosol_0)
   Genes: Lelliottia_amnigena_S4_bc4__testmultiplegenomes.RAST.CDS.1133 and Lelliottia_amnigena_S4_bc4__testmultiplegenomes.RAST.CDS.1133

35. 2 Formamido N1 5 phosphoribosylacetamidine cyclo ligase ADP forming, EC 6.3.3.1
   ATP + 5'-Phosphoribosylformylglycinamidine -> ADP + Phosphate + H+ + AIR  (cytosol_0)
   Genes: Lelliottia_amnigena_S4_bc4__testmultiplegenomes.RAST.CDS.1078 or Lelliottia_amnigena_S4_bc4__testmultiplegenomes.RAST.CDS.1079

36. 5 amino 1 5 phospho D ribosylimidazole carbon dioxide ligase ADP forming, EC 6.3.4.18
   ATP + H2CO3 + AIR -> ADP + Phosphate + H+ + 5-phosphoribosyl-5-carboxyaminoimidazole  (cytosol_0)
   Genes: Lelliottia_amnigena_S4_bc4__testmultiplegenomes.RAST.CDS.3416

37. 5-carboxyamino-1-(5-phospho-D-ribosyl)imidazole carboxymutase, EC 5.4.99.18
   5-phosphoribosyl-5-carboxyaminoimidazole <-> 5'-Phosphoribosyl-4-carboxy-5-aminoimidazole  (cytosol_0)
   Genes: Lelliottia_amnigena_S4_bc4__testmultiplegenomes.RAST.CDS.3417

38. 1 5 Phosphoribosyl 5 amino 4 carboxyimidazole L aspartate ligase ADP forming, EC 6.3.2.6
   ATP + L-Aspartate + 5'-Phosphoribosyl-4-carboxy-5-aminoimidazole -> ADP + Phosphate + H+ + SAICAR  (cytosol_0)
   Genes: Lelliottia_amnigena_S4_bc4__testmultiplegenomes.RAST.CDS.1061

39. 5 phosphoribosylamine diphosphate phospho alpha D ribosyltransferase glutamate amidating, EC 2.4.2.14
   H2O + L-Glutamine + PRPP -> PPi + L-Glutamate + H+ + 5-Phosphoribosylamine  (cytosol_0)
   Genes: Lelliottia_amnigena_S4_bc4__testmultiplegenomes.RAST.CDS.974

40. 5-Phospho-D-ribosylamine:glycine ligase (ADP-forming), EC 6.3.4.13
   ATP + Glycine + 5-Phosphoribosylamine -> ADP + Phosphate + H+ + GAR  (cytosol_0)
   Genes: Lelliottia_amnigena_S4_bc4__testmultiplegenomes.RAST.CDS.2638 or Lelliottia_amnigena_S4_bc4__testmultiplegenomes.RAST.CDS.2639

41. 2 Deoxyguanosine 5 triphosphate oxydized thioredoxin 2 oxidoreductase, EC 1.17.4.2
   GTP + trdrd -> H2O + dGTP + trdox  (cytosol_0)
   Genes: Lelliottia_amnigena_S4_bc4__testmultiplegenomes.RAST.CDS.2873

42. dGTP pyruvate 2 O phosphotransferase, EC 2.7.1.40
   Pyruvate + dGTP <-> Phosphoenolpyruvate + H+ + dGDP  (cytosol_0)
   Genes: Lelliottia_amnigena_S4_bc4__testmultiplegenomes.RAST.CDS.4214 or Lelliottia_amnigena_S4_bc4__testmultiplegenomes.RAST.CDS.445

43. dATP pyruvate 2 O phosphotransferase, EC 2.7.1.40
   Pyruvate + dATP <-> Phosphoenolpyruvate + H+ + dADP  (cytosol_0)
   Genes: Lelliottia_amnigena_S4_bc4__testmultiplegenomes.RAST.CDS.4214 or Lelliottia_amnigena_S4_bc4__testmultiplegenomes.RAST.CDS.445

44. ATP dAMP phosphotransferase, EC 2.7.4.11, 2.7.4.3
   ATP + H+ + dAMP <-> ADP + dADP  (cytosol_0)
   Genes: Lelliottia_amnigena_S4_bc4__testmultiplegenomes.RAST.CDS.3393

45. ATP dADP phosphotransferase, EC 2.7.4.6
   ATP + dADP <-> ADP + dATP  (cytosol_0)
   Genes: Lelliottia_amnigena_S4_bc4__testmultiplegenomes.RAST.CDS.1101

46. ATP:(d)GMP phosphotransferase, EC 2.7.4.12, 2.7.4.8
   ATP + H+ + dGMP <-> ADP + dGDP  (cytosol_0)
   Genes: Lelliottia_amnigena_S4_bc4__testmultiplegenomes.RAST.CDS.2498

47. ATP dGDP phosphotransferase, EC 2.7.4.6
   ATP + dGDP <-> ADP + dGTP  (cytosol_0)
   Genes: Lelliottia_amnigena_S4_bc4__testmultiplegenomes.RAST.CDS.1101

48. dGTP triphosphohydrolase, EC 3.1.5.1
   H2O + dGTP <-> Deoxyguanosine + Triphosphate  (cytosol_0)
   Genes: Lelliottia_amnigena_S4_bc4__testmultiplegenomes.RAST.CDS.3170

49. 2 Deoxyguanosine 5 triphosphate diphosphohydrolase, EC 3.6.1.-, 3.6.1.19
   H2O + dGTP -> PPi + 2 H+ + dGMP  (cytosol_0)
   Genes: Lelliottia_amnigena_S4_bc4__testmultiplegenomes.RAST.CDS.1390

50. 2'-Deoxyguanosine 5'-monophosphate phosphohydrolase, EC 3.1.3.5
   H2O + dGMP -> Phosphate + Deoxyguanosine  (cytosol_0)
   Genes: (Lelliottia_amnigena_S4_bc4__testmultiplegenomes.RAST.CDS.2220 or Lelliottia_amnigena_S4_bc4__testmultiplegenomes.RAST.CDS.1369 or Lelliottia_amnigena_S4_bc4__testmultiplegenomes.RAST.CDS.1082) or Lelliottia_amnigena_S4_bc4__testmultiplegenomes.RAST.CDS.1369 or (Lelliottia_amnigena_S4_bc4__testmultiplegenomes.RAST.CDS.3800 or Lelliottia_amnigena_S4_bc4__testmultiplegenomes.RAST.CDS.3398)

51. ATP GDP phosphotransferase, EC 2.7.4.6
   ATP + GDP <-> ADP + GTP  (cytosol_0)
   Genes: Lelliottia_amnigena_S4_bc4__testmultiplegenomes.RAST.CDS.1101

52. Adenosine 5'-monophosphate phosphohydrolase, EC 3.1.3.5
   H2O + AMP -> Phosphate + Adenosine  (cytosol_0)
   Genes: (Lelliottia_amnigena_S4_bc4__testmultiplegenomes.RAST.CDS.3603 or Lelliottia_amnigena_S4_bc4__testmultiplegenomes.RAST.CDS.3602) or Lelliottia_amnigena_S4_bc4__testmultiplegenomes.RAST.CDS.2005 or Lelliottia_amnigena_S4_bc4__testmultiplegenomes.RAST.CDS.1369 or (Lelliottia_amnigena_S4_bc4__testmultiplegenomes.RAST.CDS.3398 or Lelliottia_amnigena_S4_bc4__testmultiplegenomes.RAST.CDS.3800)

53. Adenosine aminohydrolase, EC 3.5.4.4
   H2O + H+ + Adenosine -> NH3 + Inosine  (cytosol_0)
   Genes: Lelliottia_amnigena_S4_bc4__testmultiplegenomes.RAST.CDS.4279

54. P1 P4 bis5 adenosyl tetraphosphate nucleotidebisphosphohydrolase, EC 3.6.1.41
   H2O + AppppA -> 2 ADP  (cytosol_0)
   Genes: Lelliottia_amnigena_S4_bc4__testmultiplegenomes.RAST.CDS.3058

55. GDP phosphohydrolase, EC 3.6.1.42, 3.6.1.5, 3.6.1.6
   H2O + GDP -> Phosphate + 2 H+ + GMP  (cytosol_0)
   Genes: Lelliottia_amnigena_S4_bc4__testmultiplegenomes.RAST.CDS.2527

56. ADPribose ribophosphohydrolase, EC 3.6.1.-, 3.6.1.13, 3.6.1.21
   H2O + ADPribose -> AMP + 2 H+ + ribose-5-phosphate  (cytosol_0)
   Genes: Lelliottia_amnigena_S4_bc4__testmultiplegenomes.RAST.CDS.1646

57. 2 Deoxyadenosine 5 diphosphate oxidized thioredoxin 2 oxidoreductase, EC 1.17.4.1
   ADP + trdrd -> H2O + dADP + trdox  (cytosol_0)
   Genes: (Lelliottia_amnigena_S4_bc4__testmultiplegenomes.RAST.CDS.1304 and Lelliottia_amnigena_S4_bc4__testmultiplegenomes.RAST.CDS.1305 and Lelliottia_amnigena_S4_bc4__testmultiplegenomes.RAST.CDS.1303) or Lelliottia_amnigena_S4_bc4__testmultiplegenomes.RAST.CDS.912 or Lelliottia_amnigena_S4_bc4__testmultiplegenomes.RAST.CDS.911

58. GTP pyruvate 2 O phosphotransferase, EC 2.7.1.40
   Pyruvate + GTP -> GDP + Phosphoenolpyruvate + H+  (cytosol_0)
   Genes: Lelliottia_amnigena_S4_bc4__testmultiplegenomes.RAST.CDS.445 or Lelliottia_amnigena_S4_bc4__testmultiplegenomes.RAST.CDS.4214

59. ATP GTP 3 diphosphotransferase, EC 2.7.6.5
   ATP + GTP -> AMP + 2 H+ + Guanosine 5'-triphosphate,3'-diphosphate  (cytosol_0)
   Genes: Lelliottia_amnigena_S4_bc4__testmultiplegenomes.RAST.CDS.1391 or (Lelliottia_amnigena_S4_bc4__testmultiplegenomes.RAST.CDS.2496 or Lelliottia_amnigena_S4_bc4__testmultiplegenomes.RAST.CDS.2495)

60. Guanosine 3'-diphosphate 5'-triphosphate 5'-phosphohydrolase, EC 3.6.1.11, 3.6.1.40
   H2O + Guanosine 5'-triphosphate,3'-diphosphate -> Phosphate + H+ + Guanosine 3',5'-bis(diphosphate)  (cytosol_0)
   Genes: Lelliottia_amnigena_S4_bc4__testmultiplegenomes.RAST.CDS.2220

61. guanosine 3 5 bisdiphosphate 3 diphosphohydrolase, EC 3.1.7.2
   H2O + Guanosine 3',5'-bis(diphosphate) -> PPi + GDP  (cytosol_0)
   Genes: Lelliottia_amnigena_S4_bc4__testmultiplegenomes.RAST.CDS.2495 or Lelliottia_amnigena_S4_bc4__testmultiplegenomes.RAST.CDS.2496

62. ATP diphosphate lyase cyclizing 3 5 cyclic AMP forming, EC 4.6.1.1
   ATP -> PPi + H+ + cAMP  (cytosol_0)
   Genes: Lelliottia_amnigena_S4_bc4__testmultiplegenomes.RAST.CDS.2197

63. Adenosine 3',5'-phosphate 5'-nucleotidohydrolase, EC 3.1.4.17, 3.1.4.53
   H2O + cAMP <-> AMP + H+  (cytosol_0)
   Genes: Lelliottia_amnigena_S4_bc4__testmultiplegenomes.RAST.CDS.1644

64. Urea amidohydrolase, EC 3.5.1.5
   H2O + 2 H+ + Urea -> CO2 + 2 NH3  (cytosol_0)
   Genes: (Lelliottia_amnigena_S4_bc4__testmultiplegenomes.RAST.CDS.1664 and Lelliottia_amnigena_S4_bc4__testmultiplegenomes.RAST.CDS.1671 and Lelliottia_amnigena_S4_bc4__testmultiplegenomes.RAST.CDS.1668 and (Lelliottia_amnigena_S4_bc4__testmultiplegenomes.RAST.CDS.1669 or Lelliottia_amnigena_S4_bc4__testmultiplegenomes.RAST.CDS.1670)) or (Lelliottia_amnigena_S4_bc4__testmultiplegenomes.RAST.CDS.1667 and Lelliottia_amnigena_S4_bc4__testmultiplegenomes.RAST.CDS.1665 and Lelliottia_amnigena_S4_bc4__testmultiplegenomes.RAST.CDS.1666)

65. 2',3'-Cyclic AMP 3'-nucleotidohydrolase, EC 3.1.4.16
   H2O + 2',3'-Cyclic AMP -> H+ + 3'-AMP  (cytosol_0)
   Genes: Lelliottia_amnigena_S4_bc4__testmultiplegenomes.RAST.CDS.2828

66. 2',3'-Cyclic GMP 3'-nucleotidohydrolase, EC 3.1.4.16
   H2O + 2',3'-Cyclic GMP -> H+ + Gp  (cytosol_0)
   Genes: Lelliottia_amnigena_S4_bc4__testmultiplegenomes.RAST.CDS.2828

67. GTP phosphohydrolase (vesicle-releasing), EC 3.6.1.15, 3.6.1.5, 3.6.5.1
   H2O + GTP -> Phosphate + GDP + H+  (cytosol_0)
   Genes: Lelliottia_amnigena_S4_bc4__testmultiplegenomes.RAST.CDS.2781

68. 2'-Deoxyadenosine 5'-monophosphate phosphohydrolase, EC 3.1.3.5
   H2O + dAMP -> Phosphate + Deoxyadenosine  (cytosol_0)
   Genes: (Lelliottia_amnigena_S4_bc4__testmultiplegenomes.RAST.CDS.3398 or Lelliottia_amnigena_S4_bc4__testmultiplegenomes.RAST.CDS.3800) or Lelliottia_amnigena_S4_bc4__testmultiplegenomes.RAST.CDS.1369 or (Lelliottia_amnigena_S4_bc4__testmultiplegenomes.RAST.CDS.2220 or Lelliottia_amnigena_S4_bc4__testmultiplegenomes.RAST.CDS.1369 or Lelliottia_amnigena_S4_bc4__testmultiplegenomes.RAST.CDS.1082)

69. Deoxyadenosine aminohydrolase, EC 3.5.4.4
   H2O + H+ + Deoxyadenosine -> NH3 + Deoxyinosine  (cytosol_0)
   Genes: Lelliottia_amnigena_S4_bc4__testmultiplegenomes.RAST.CDS.4279

70. GTP diphosphohydrolase diphosphate forming, EC 3.6.1.19, 3.6.1.8
   H2O + GTP -> PPi + 2 H+ + GMP  (cytosol_0)
   Genes: Lelliottia_amnigena_S4_bc4__testmultiplegenomes.RAST.CDS.1390

71. 2 Deoxyguanosine 5 diphosphate oxidized thioredoxin 2 oxidoreductase, EC 1.17.4.1
   GDP + trdrd -> H2O + dGDP + trdox  (cytosol_0)
   Genes: (Lelliottia_amnigena_S4_bc4__testmultiplegenomes.RAST.CDS.1304 and Lelliottia_amnigena_S4_bc4__testmultiplegenomes.RAST.CDS.1305 and Lelliottia_amnigena_S4_bc4__testmultiplegenomes.RAST.CDS.1303) or Lelliottia_amnigena_S4_bc4__testmultiplegenomes.RAST.CDS.2218 or Lelliottia_amnigena_S4_bc4__testmultiplegenomes.RAST.CDS.912 or Lelliottia_amnigena_S4_bc4__testmultiplegenomes.RAST.CDS.911

72. ATP:carbamate phosphotransferase, EC 2.7.2.2
   ATP + CO2 + NH3 <-> ADP + 2 H+ + Carbamoylphosphate  (cytosol_0)
   Genes: Lelliottia_amnigena_S4_bc4__testmultiplegenomes.RAST.CDS.2891

73. ATP diphosphohydrolase diphosphate forming, EC 3.6.1.8
   H2O + ATP -> PPi + AMP + 2 H+  (cytosol_0)
   Genes: Lelliottia_amnigena_S4_bc4__testmultiplegenomes.RAST.CDS.1390 or Lelliottia_amnigena_S4_bc4__testmultiplegenomes.RAST.CDS.3823

74. 5-Hydroxyisourate amidohydrolase, EC 3.5.2.17
   H2O + 5-Hydroxyisourate -> H+ + 5-Hydroxy-2-oxo-4-ureido-2,5-dihydro-1H-imidazole-5-carboxylate  (cytosol_0)
   Genes: Lelliottia_amnigena_S4_bc4__testmultiplegenomes.RAST.CDS.2460

75. rxn04457
   5-Hydroxy-2-oxo-4-ureido-2,5-dihydro-1H-imidazole-5-carboxylate -> CO2 + (R)-Allantoin  (cytosol_0)
   Genes: unknown gene

76. ATP dIDP phosphotransferase, EC 2.7.4.6
   ATP + dIDP <-> ADP + dITP  (cytosol_0)
   Genes: Lelliottia_amnigena_S4_bc4__testmultiplegenomes.RAST.CDS.1101

77. 2'-Deoxyinosine-5'-triphosphate pyrophosphohydrolase, EC 3.6.1.-, 3.6.1.19
   H2O + dITP -> PPi + 2 H+ + dIMP  (cytosol_0)
   Genes: Lelliottia_amnigena_S4_bc4__testmultiplegenomes.RAST.CDS.1529

78. 2 Deoxyadenosine 5 triphosphate oxydized thioredoxin 2 oxidoreductase, EC 1.17.4.2
   ATP + trdrd -> H2O + dATP + trdox  (cytosol_0)
   Genes: Lelliottia_amnigena_S4_bc4__testmultiplegenomes.RAST.CDS.2873

79. Inosine 5'-triphosphate pyrophosphohydrolase, EC 3.6.1.-, 3.6.1.19, 3.6.1.8
   H2O + ITP -> PPi + 2 H+ + IMP  (cytosol_0)
   Genes: Lelliottia_amnigena_S4_bc4__testmultiplegenomes.RAST.CDS.1529

80. ATP IDP phosphotransferase, EC 2.7.4.6
   ATP + IDP <-> ADP + ITP  (cytosol_0)
   Genes: Lelliottia_amnigena_S4_bc4__testmultiplegenomes.RAST.CDS.1101

81. ITP phosphohydrolase, EC 3.6.1.-, 3.6.1.15, 3.6.1.5
   H2O + ITP -> Phosphate + H+ + IDP  (cytosol_0)
   Genes: Lelliottia_amnigena_S4_bc4__testmultiplegenomes.RAST.CDS.3014

Genes: Lelliottia_amnigena_S4_bc4__testmultiplegenomes.RAST.CDS.3393, Lelliottia_amnigena_S4_bc4__testmultiplegenomes.RAST.CDS.1377, Lelliottia_amnigena_S4_bc4__testmultiplegenomes.RAST.CDS.1376, Lelliottia_amnigena_S4_bc4__testmultiplegenomes.RAST.CDS.3140, Lelliottia_amnigena_S4_bc4__testmultiplegenomes.RAST.CDS.3002, Lelliottia_amnigena_S4_bc4__testmultiplegenomes.RAST.CDS.4051, Lelliottia_amnigena_S4_bc4__testmultiplegenomes.RAST.CDS.3388, Lelliottia_amnigena_S4_bc4__testmultiplegenomes.RAST.CDS.1529, Lelliottia_amnigena_S4_bc4__testmultiplegenomes.RAST.CDS.1644, Lelliottia_amnigena_S4_bc4__testmultiplegenomes.RAST.CDS.1375, Lelliottia_amnigena_S4_bc4__testmultiplegenomes.RAST.CDS.2495, Lelliottia_amnigena_S4_bc4__testmultiplegenomes.RAST.CDS.2496, Lelliottia_amnigena_S4_bc4__testmultiplegenomes.RAST.CDS.3113, Lelliottia_amnigena_S4_bc4__testmultiplegenomes.RAST.CDS.1369, Lelliottia_amnigena_S4_bc4__testmultiplegenomes.RAST.CDS.3398, Lelliottia_amnigena_S4_bc4__testmultiplegenomes.RAST.CDS.3800, Lelliottia_amnigena_S4_bc4__testmultiplegenomes.RAST.CDS.1082, Lelliottia_amnigena_S4_bc4__testmultiplegenomes.RAST.CDS.2220, Lelliottia_amnigena_S4_bc4__testmultiplegenomes.RAST.CDS.695, Lelliottia_amnigena_S4_bc4__testmultiplegenomes.RAST.CDS.696, Lelliottia_amnigena_S4_bc4__testmultiplegenomes.RAST.CDS.4214, Lelliottia_amnigena_S4_bc4__testmultiplegenomes.RAST.CDS.445, Lelliottia_amnigena_S4_bc4__testmultiplegenomes.RAST.CDS.1089, Lelliottia_amnigena_S4_bc4__testmultiplegenomes.RAST.CDS.2873, Lelliottia_amnigena_S4_bc4__testmultiplegenomes.RAST.CDS.974, Lelliottia_amnigena_S4_bc4__testmultiplegenomes.RAST.CDS.1101, Lelliottia_amnigena_S4_bc4__testmultiplegenomes.RAST.CDS.3603, Lelliottia_amnigena_S4_bc4__testmultiplegenomes.RAST.CDS.3602, Lelliottia_amnigena_S4_bc4__testmultiplegenomes.RAST.CDS.2005, Lelliottia_amnigena_S4_bc4__testmultiplegenomes.RAST.CDS.2795, Lelliottia_amnigena_S4_bc4__testmultiplegenomes.RAST.CDS.3170, Lelliottia_amnigena_S4_bc4__testmultiplegenomes.RAST.CDS.3058, Lelliottia_amnigena_S4_bc4__testmultiplegenomes.RAST.CDS.2498, Lelliottia_amnigena_S4_bc4__testmultiplegenomes.RAST.CDS.3236, Lelliottia_amnigena_S4_bc4__testmultiplegenomes.RAST.CDS.1061, Lelliottia_amnigena_S4_bc4__testmultiplegenomes.RAST.CDS.2527, Lelliottia_amnigena_S4_bc4__testmultiplegenomes.RAST.CDS.2640, Lelliottia_amnigena_S4_bc4__testmultiplegenomes.RAST.CDS.3417, Lelliottia_amnigena_S4_bc4__testmultiplegenomes.RAST.CDS.1646, Lelliottia_amnigena_S4_bc4__testmultiplegenomes.RAST.CDS.2638, Lelliottia_amnigena_S4_bc4__testmultiplegenomes.RAST.CDS.2639, Lelliottia_amnigena_S4_bc4__testmultiplegenomes.RAST.CDS.1304, Lelliottia_amnigena_S4_bc4__testmultiplegenomes.RAST.CDS.1305, Lelliottia_amnigena_S4_bc4__testmultiplegenomes.RAST.CDS.1303, Lelliottia_amnigena_S4_bc4__testmultiplegenomes.RAST.CDS.912, Lelliottia_amnigena_S4_bc4__testmultiplegenomes.RAST.CDS.911, Lelliottia_amnigena_S4_bc4__testmultiplegenomes.RAST.CDS.3395, Lelliottia_amnigena_S4_bc4__testmultiplegenomes.RAST.CDS.1391, Lelliottia_amnigena_S4_bc4__testmultiplegenomes.RAST.CDS.2197, Lelliottia_amnigena_S4_bc4__testmultiplegenomes.RAST.CDS.1664, Lelliottia_amnigena_S4_bc4__testmultiplegenomes.RAST.CDS.1671, Lelliottia_amnigena_S4_bc4__testmultiplegenomes.RAST.CDS.1668, Lelliottia_amnigena_S4_bc4__testmultiplegenomes.RAST.CDS.1669, Lelliottia_amnigena_S4_bc4__testmultiplegenomes.RAST.CDS.1670, Lelliottia_amnigena_S4_bc4__testmultiplegenomes.RAST.CDS.1667, Lelliottia_amnigena_S4_bc4__testmultiplegenomes.RAST.CDS.1665, Lelliottia_amnigena_S4_bc4__testmultiplegenomes.RAST.CDS.1666, Lelliottia_amnigena_S4_bc4__testmultiplegenomes.RAST.CDS.1078, Lelliottia_amnigena_S4_bc4__testmultiplegenomes.RAST.CDS.1079, Lelliottia_amnigena_S4_bc4__testmultiplegenomes.RAST.CDS.2828, Lelliottia_amnigena_S4_bc4__testmultiplegenomes.RAST.CDS.1090, Lelliottia_amnigena_S4_bc4__testmultiplegenomes.RAST.CDS.2781, Lelliottia_amnigena_S4_bc4__testmultiplegenomes.RAST.CDS.1390, Lelliottia_amnigena_S4_bc4__testmultiplegenomes.RAST.CDS.1133, Lelliottia_amnigena_S4_bc4__testmultiplegenomes.RAST.CDS.3014, Lelliottia_amnigena_S4_bc4__testmultiplegenomes.RAST.CDS.2218, Lelliottia_amnigena_S4_bc4__testmultiplegenomes.RAST.CDS.2891, Lelliottia_amnigena_S4_bc4__testmultiplegenomes.RAST.CDS.3823, Lelliottia_amnigena_S4_bc4__testmultiplegenomes.RAST.CDS.2460, Lelliottia_amnigena_S4_bc4__testmultiplegenomes.RAST.CDS.2112, Lelliottia_amnigena_S4_bc4__testmultiplegenomes.RAST.CDS.3416, Lelliottia_amnigena_S4_bc4__testmultiplegenomes.RAST.CDS.1080, Lelliottia_amnigena_S4_bc4__testmultiplegenomes.RAST.CDS.4279